Pathway: Tryptophan metabolism - Ahniella affigens
KEGG pathway xba00380
Organism: Ahniella affigens (Prokaryotes > Bacteria > other Gammaproteobacteria > Ahniella)
Genes are placed on KEGG's reference pathway by orthology. The organism may not use every step.
Class: Metabolism > Amino acid metabolism

Tryptophan metabolism, tryptophan => kynurenine => 2-aminomuconate (module M00038, partly present):
1) L-Tryptophan => L-Formylkynurenine. L-Tryptophan + Oxygen <=> L-Formylkynurenine (R00678, EC 1.13.11.11). Catalysed by tryptophan 2,3-dioxygenase: C7S18_00180.
2) L-Formylkynurenine => L-Kynurenine. Reaction R01959. No gene is listed for this step.
3) L-Kynurenine => 3-Hydroxy-L-kynurenine. L-Kynurenine + Oxygen + NADPH + H+ <=> 3-Hydroxy-L-kynurenine + NADP+ + H2O (R01960, EC 1.14.13.9). Catalysed by kynurenine 3-monooxygenase: C7S18_11660.
4) 3-Hydroxy-L-kynurenine => 3-Hydroxyanthranilate. 3-Hydroxy-L-kynurenine + H2O <=> 3-Hydroxyanthranilate + L-Alanine (R02668, EC 3.7.1.3). Catalysed by kynureninase: kynU (C7S18_12555).
5) 3-Hydroxyanthranilate => 2-Amino-3-carboxymuconate semialdehyde. 3-Hydroxyanthranilate + Oxygen <=> 2-Amino-3-carboxymuconate semialdehyde (R02665, EC 1.13.11.6). Catalysed by 3-hydroxyanthranilate 3,4-dioxygenase: C7S18_00560.
6) 2-Amino-3-carboxymuconate semialdehyde => 2-Aminomuconate semialdehyde. 2-Amino-3-carboxymuconate semialdehyde <=> 2-Aminomuconate semialdehyde + CO2 (R04323, EC 4.1.1.45). Catalysed by aminocarboxymuconate-semialdehyde decarboxylase: C7S18_12560.
7) 2-Aminomuconate semialdehyde => 2-Aminomuconate. 2-Aminomuconate semialdehyde + NAD+ + H2O <=> 2-Aminomuconate + H+ + NADH (R03889, EC 1.2.1.32). Catalysed by aminomuconate-semialdehyde/2-hydroxymuconate-6-semialdehyde dehydrogenase: C7S18_00575.

Further reactions:
  3-Hydroxyanthranilate => Cinnavalininate. 2 3-Hydroxyanthranilate + 4 Oxygen <=> Cinnavalininate + 2 Superoxide + 2 Hydrogen peroxide + 2 H+ (R02670, EC 1.11.1.21). Catalysed by catalase-peroxidase: katG (C7S18_12805), katG (C7S18_16870).
  3-Indoleacetonitrile => Indole-3-acetate. 3-Indoleacetonitrile + 2 H2O <=> Indole-3-acetate + Ammonia (R03093, EC 3.5.5.1). Catalysed by nitrilase: C7S18_16430.
  L-Formylkynurenine => Formylanthranilate. L-Formylkynurenine + H2O <=> Formylanthranilate + L-Alanine (R03936, EC 3.7.1.3). Catalysed by kynureninase: kynU.
  L-Kynurenine => Anthranilate. L-Kynurenine + H2O <=> Anthranilate + L-Alanine (R00987, EC 3.7.1.3). Catalysed by kynureninase: kynU.
  2-Oxoadipate => Glutaryl-CoA. 2-Oxoadipate + CoA + NAD+ <=> Glutaryl-CoA + CO2 + NADH + H+ (R01933, EC 1.2.1.-). Catalysed by dihydrolipoyl dehydrogenase: lpdA (C7S18_14360), lpdA (C7S18_01395); 2-oxoglutarate dehydrogenase E2 component (dihydrolipoamide succinyltransferase): C7S18_01390.
  Glutaryl-CoA => Crotonoyl-CoA. Glutaryl-CoA + Electron-transferring flavoprotein <=> Crotonoyl-CoA + Reduced electron-transferring flavoprotein + CO2 (R02488, EC 1.3.8.6). Catalysed by glutaryl-CoA dehydrogenase: C7S18_12840.
  Crotonoyl-CoA => (S)-3-Hydroxybutanoyl-CoA. (S)-3-Hydroxybutanoyl-CoA <=> Crotonoyl-CoA + H2O (R03026, EC 4.2.1.17). Catalysed by 3-hydroxyacyl-CoA dehydrogenase / enoyl-CoA hydratase / 3-hydroxybutyryl-CoA epimerase: C7S18_11655.
  (S)-3-Hydroxybutanoyl-CoA => Acetoacetyl-CoA. (S)-3-Hydroxybutanoyl-CoA + NAD+ <=> Acetoacetyl-CoA + NADH + H+ (R01975, EC 1.1.1.35). Catalysed by 3-hydroxyacyl-CoA dehydrogenase / enoyl-CoA hydratase / 3-hydroxybutyryl-CoA epimerase: C7S18_11655.
  Acetoacetyl-CoA => Acetyl-CoA. 2 Acetyl-CoA <=> CoA + Acetoacetyl-CoA (R00238, EC 2.3.1.9). Catalysed by acetyl-CoA C-acetyltransferase: C7S18_11770, C7S18_20140.
  2-Aminomuconate => gamma-Oxalocrotonate. 2-Aminomuconate + H2O <=> gamma-Oxalocrotonate + Ammonia (R03887, EC 3.5.99.5). Catalysed by 2-aminomuconate deaminase: C7S18_00565.
